Lipoprotein biosynthesis (diacylglyceryl transfer) in Desulfosarcina widdelii

Class: Protein modification. Proteins placed by automatic annotation (unreviewed entries).

Member: phosphatidylglycerol--prolipoprotein diacylglyceryl transferase (EC 2.5.1.145). Genes: lgt (DSCW_64170, A0A5K7ZDV1)
  L-cysteinyl-[prolipoprotein] + a 1,2-diacyl-sn-glycero-3-phospho-(1'-sn-glycerol) = an S-1,2-diacyl-sn-glyceryl-L-cysteinyl-[prolipoprotein] + sn-glycerol 1-phosphate + H(+) [RHEA:56712]
